Pathway: Oxidative phosphorylation - Mustela lutreola (European mink)
KEGG pathway mlk00190
Organism: Mustela lutreola (European mink) (Eukaryotes > Animals > Mammals > Carnivora)
Derived from the reference map by orthology, which does not show that the pathway is active here.
Class: Metabolism > Energy metabolism

[Reactions]
  Succinate + Quinone => Fumarate + Hydroquinone. Quinone + Succinate <=> Hydroquinone + Fumarate (R02164, EC 1.3.5.1). Catalysed by succinate dehydrogenase (ubiquinone) flavoprotein subunit: SDHA (131831512); succinate dehydrogenase (ubiquinone) iron-sulfur subunit: SDHB (131809129); succinate dehydrogenase (ubiquinone) cytochrome b560 subunit: SDHC (131814529); succinate dehydrogenase (ubiquinone) membrane anchor subunit: SDHD (131835909).
  Ubiquinone + NADH + H+ => Ubiquinol + NAD+. Ubiquinone + NADH + H+ + 4 H+ <=> Ubiquinol + NAD+ + 4 H+ (R11945, EC 7.1.1.2). Catalysed by NADH-ubiquinone oxidoreductase chain 5: 131838643; NADH-ubiquinone oxidoreductase chain 6: 131838648; NADH dehydrogenase (ubiquinone) Fe-S protein 1: NDUFS1 (131827534); NADH dehydrogenase (ubiquinone) Fe-S protein 2: NDUFS2 (131814323); NADH dehydrogenase (ubiquinone) Fe-S protein 3: NDUFS3 (131812586); NADH dehydrogenase (ubiquinone) Fe-S protein 7: NDUFS7 (131823196); NADH dehydrogenase (ubiquinone) Fe-S protein 8: 131821226, NDUFS8 (131816678); NADH dehydrogenase (ubiquinone) flavoprotein 1: NDUFV1 (131816609); NADH dehydrogenase (ubiquinone) flavoprotein 2: NDUFV2 (131810801).
  Ubiquinone + Succinate <=> Ubiquinol + Fumarate (R13223, EC 1.3.5.1). Catalysed by succinate dehydrogenase (ubiquinone) flavoprotein subunit: SDHA; succinate dehydrogenase (ubiquinone) iron-sulfur subunit: SDHB.

[Other genes on the map]
  NDUFS4 (131831733): NADH dehydrogenase [ubiquinone] iron-sulfur protein 4, mitochondrial [K03937]
  NDUFS5 (131809677): NADH dehydrogenase [ubiquinone] iron-sulfur protein 5 [K03938]
  NDUFS6 (131831547): NADH dehydrogenase [ubiquinone] iron-sulfur protein 6, mitochondrial isoform X1 [K03939]
  NDUFV3 (131825420): NADH dehydrogenase [ubiquinone] flavoprotein 3, mitochondrial isoform X1 [K03944]
  NDUFA1 (131821701): NADH dehydrogenase [ubiquinone] 1 alpha subcomplex subunit 1 [K03945]
  131808139: NADH dehydrogenase [ubiquinone] 1 alpha subcomplex subunit 1-like [K03945]
  131808426: NADH dehydrogenase [ubiquinone] 1 alpha subcomplex subunit 1-like [K03945]
  NDUFA2 (131832156): NADH dehydrogenase [ubiquinone] 1 alpha subcomplex subunit 2 isoform X1 [K03946]
  NDUFA3 (131818903): NADH dehydrogenase [ubiquinone] 1 alpha subcomplex subunit 3 [K03947]
  131832350: NADH dehydrogenase [ubiquinone] 1 alpha subcomplex subunit 3-like [K03947]
  COXFA4L2 (131838568): NADH dehydrogenase [ubiquinone] 1 alpha subcomplex subunit 4-like 2 [K03948]
  COXFA4 (131829435): cytochrome c oxidase subunit NDUFA4 [K03948]
  NDUFA5 (131829695): NADH dehydrogenase [ubiquinone] 1 alpha subcomplex subunit 5 [K03949]
  NDUFA6 (131839559): NADH dehydrogenase [ubiquinone] 1 alpha subcomplex subunit 6 isoform X1 [K03950]
  NDUFA7 (131823416): NADH dehydrogenase [ubiquinone] 1 alpha subcomplex subunit 7 [K03951]
  NDUFA8 (131812647): NADH dehydrogenase [ubiquinone] 1 alpha subcomplex subunit 8 [K03952]
  NDUFA9 (131838421): NADH dehydrogenase [ubiquinone] 1 alpha subcomplex subunit 9, mitochondrial [K03953]
  NDUFA10 (131827268): NADH dehydrogenase [ubiquinone] 1 alpha subcomplex subunit 10, mitochondrial isoform X1 [K03954]
  NDUFAB1 (131819982): acyl carrier protein, mitochondrial [K03955]
  131833597: acyl carrier protein, mitochondrial-like [K03955]
  NDUFA11 (131823366): NADH dehydrogenase [ubiquinone] 1 alpha subcomplex subunit 11 [K03956]
  NDUFA12 (131839278): NADH dehydrogenase [ubiquinone] 1 alpha subcomplex subunit 12 [K11352]
  NDUFA13 (131823813): NADH dehydrogenase [ubiquinone] 1 alpha subcomplex subunit 13 [K11353]
  131825818: LOW QUALITY PROTEIN: NADH dehydrogenase [ubiquinone] 1 beta subcomplex subunit 1-like [K03957]
  NDUFB2 (131829846): NADH dehydrogenase [ubiquinone] 1 beta subcomplex subunit 2, mitochondrial [K03958]
  131830331: NADH dehydrogenase [ubiquinone] 1 beta subcomplex subunit 2, mitochondrial-like [K03958]
  NDUFB3 (131827581): NADH dehydrogenase [ubiquinone] 1 beta subcomplex subunit 3 [K03959]
  131829831: NADH dehydrogenase [ubiquinone] 1 beta subcomplex subunit 3 [K03959]
  131823076: NADH dehydrogenase [ubiquinone] 1 beta subcomplex subunit 4-like [K03960]
  NDUFB4 (131825074): NADH dehydrogenase [ubiquinone] 1 beta subcomplex subunit 4 [K03960]
  NDUFB5 (131824842): NADH dehydrogenase [ubiquinone] 1 beta subcomplex subunit 5, mitochondrial isoform X1 [K03961]
  NDUFB6 (131812517): NADH dehydrogenase [ubiquinone] 1 beta subcomplex subunit 6 [K03962]
  NDUFB7 (131823651): NADH dehydrogenase [ubiquinone] 1 beta subcomplex subunit 7 [K03963]
  NDUFB8 (131828542): NADH dehydrogenase [ubiquinone] 1 beta subcomplex subunit 8, mitochondrial [K03964]
  NDUFB9 (131826423): NADH dehydrogenase [ubiquinone] 1 beta subcomplex subunit 9 [K03965]
  NDUFB10 (131819903): NADH dehydrogenase [ubiquinone] 1 beta subcomplex subunit 10 [K03966]
  NDUFB11 (131821235): NADH dehydrogenase [ubiquinone] 1 beta subcomplex subunit 11, mitochondrial [K11351]
  NDUFC1 (131827605): NADH dehydrogenase [ubiquinone] 1 subunit C1, mitochondrial [K03967]
  NDUFC2 (131840274): NADH dehydrogenase [ubiquinone] 1 subunit C2 [K03968]
  131818257: cytochrome b-c1 complex subunit Rieske, mitochondrial [K00411; EC 7.1.1.8]
  131826348: cytochrome c1, heme protein, mitochondrial [K00413]
  131823896: cytochrome b-c1 complex subunit 1, mitochondrial [K00414]
  131819847: cytochrome b-c1 complex subunit 2, mitochondrial [K00415]
  131828956: LOW QUALITY PROTEIN: cytochrome b-c1 complex subunit 2, mitochondrial-like [K00415]
  131809696: cytochrome b-c1 complex subunit 6, mitochondrial isoform X1 [K00416]
  131826578: cytochrome b-c1 complex subunit 7 isoform X1 [K00417]
  131821062: cytochrome b-c1 complex subunit 7-like [K00417]
  131829633: cytochrome b-c1 complex subunit 7-like [K00417]
  131808187: cytochrome b-c1 complex subunit 7-like [K00417]
  131809510: cytochrome b-c1 complex subunit 7-like [K00417]
  131832029: cytochrome b-c1 complex subunit 8 [K00418]
  131811280: cytochrome b-c1 complex subunit 9 isoform X1 [K00419]
  131823213: cytochrome b-c1 complex subunit 10 [K00420]
  131815781: protoheme IX farnesyltransferase, mitochondrial [K02257; EC 2.5.1.141]
  131807891: cytochrome c oxidase subunit 4 isoform 2, mitochondrial isoform X1 [K02263]
  131817957: cytochrome c oxidase subunit 4 isoform 1, mitochondrial [K02263]
  131835769: cytochrome c oxidase subunit 5A, mitochondrial [K02264]
  131808567: cytochrome c oxidase subunit 5B, mitochondrial [K02265]
  131826632: cytochrome c oxidase subunit 6A1, mitochondrial-like [K02266]
  131833910: cytochrome c oxidase subunit 6A1, mitochondrial-like [K02266]
  131811812: cytochrome c oxidase subunit 6A1, mitochondrial [K02266]
  131819690: cytochrome c oxidase subunit 6A2, mitochondrial isoform X1 [K02266]
  131825927: cytochrome c oxidase subunit 6A1, mitochondrial-like [K02266]
  131818583: cytochrome c oxidase subunit 6B2 [K02267]
  131818340: cytochrome c oxidase subunit 6B1 [K02267]
  COX7A2L (131840480): cytochrome c oxidase subunit 7A-related protein, mitochondrial isoform X1 [K02270]
  131833681: cytochrome c oxidase subunit 7A2, mitochondrial [K02270]
  131821253: cytochrome c oxidase subunit 7A2, mitochondrial-like [K02270]
  131817997: cytochrome c oxidase subunit 7A1, mitochondrial [K02270]
  131821722: cytochrome c oxidase subunit 7B, mitochondrial [K02271]
  131809285: cytochrome c oxidase subunit 7B, mitochondrial-like [K02271]
  131824398: cytochrome c oxidase subunit 7B2, mitochondrial [K02271]
  131836628: cytochrome c oxidase subunit 7C, mitochondrial-like [K02272]
  131812224: cytochrome c oxidase subunit 7C, mitochondrial [K02272]
  131822093: cytochrome c oxidase subunit 7C, mitochondrial-like [K02272]
  131832432: cytochrome c oxidase subunit 7C, mitochondrial [K02272]
  131814508: cytochrome c oxidase subunit 8A, mitochondrial [K02273]
  131833172: cytochrome c oxidase subunit 8A, mitochondrial-like [K02273]
  131816775: cytochrome c oxidase assembly protein COX11, mitochondrial [K02258]
  COX15 (131828558): cytochrome c oxidase assembly protein COX15 homolog isoform X1 [K02259; EC 1.17.99.9]
  131825084: cytochrome c oxidase copper chaperone [K02260]
  131833963: cytochrome c [K08738]
  131834139: cytochrome c [K08738]
  131829521: cytochrome c [K08738]
  ATP5F1A (131811412): ATP synthase subunit alpha, mitochondrial [K02132]
  131819717: LOW QUALITY PROTEIN: ATP synthase subunit alpha, mitochondrial-like [K02132]
  ATP5F1B (131838591): ATP synthase subunit beta, mitochondrial [K02133; EC 7.1.2.2]
  ATP5F1C (131838082): ATP synthase subunit gamma, mitochondrial isoform X1 [K02136]
  131829706: ATP synthase subunit gamma, mitochondrial [K02136]
  ATP5F1D (131823189): ATP synthase subunit delta, mitochondrial [K02134]
  131834304: ATP synthase subunit epsilon, mitochondrial-like [K02135]
  131834699: ATP synthase subunit epsilon, mitochondrial-like [K02135]
  ATP5F1E (131807672): ATP synthase subunit epsilon, mitochondrial [K02135]
  ATP5PO (131825333): ATP synthase subunit O, mitochondrial [K02137]
  ATP5PB (131808814): ATP synthase F(0) complex subunit B1, mitochondrial [K02127]
  ATP5MC2 (131838683): ATP synthase F(0) complex subunit C2, mitochondrial isoform X1 [K02128]
  ATP5MC3 (131827065): ATP synthase F(0) complex subunit C3, mitochondrial [K02128]
  131821176: LOW QUALITY PROTEIN: ATP synthase F(0) complex subunit C2, mitochondrial-like [K02128]
  ATP5MC1 (131815524): ATP synthase F(0) complex subunit C1, mitochondrial [K02128]
  131808082: ATP synthase F(0) complex subunit C2, mitochondrial-like [K02128]
  131836058: ATP synthase subunit d, mitochondrial-like [K02138]
  ATP5PD (131815877): ATP synthase subunit d, mitochondrial [K02138]
  ATP5ME (131827379): ATP synthase subunit e, mitochondrial [K02129]
  ATP5MF (131819934): ATP synthase subunit f, mitochondrial [K02130]
  131808244: ATP synthase subunit f, mitochondrial-like [K02130]
  ATP5MG (131836636): ATP synthase subunit g, mitochondrial [K02140]
  131824606: ATP synthase subunit g, mitochondrial-like [K02140]
  ATP5PF (131825280): ATP synthase-coupling factor 6, mitochondrial [K02131]
  ATP6V1A (131825119): V-type proton ATPase catalytic subunit A [K02145; EC 7.1.2.2]
  ATP6V1B1 (131840276): V-type proton ATPase subunit B, kidney isoform [K02147]
  ATP6V1B2 (131834353): V-type proton ATPase subunit B, brain isoform [K02147]
  ATP6V1C1 (131826522): V-type proton ATPase subunit C 1 [K02148]
  ATP6V1C2 (131807372): V-type proton ATPase subunit C 2 isoform X1 [K02148]
  ATP6V1D (131836706): V-type proton ATPase subunit D [K02149]
  131817394: V-type proton ATPase subunit D-like [K02149]
  131838093: V-type proton ATPase subunit E 1-like [K02150]
  ATP6V1E1 (131838350): V-type proton ATPase subunit E 1 [K02150]
  ATP6V1E2 (131807827): V-type proton ATPase subunit E 2 [K02150]
  ATP6V1F (131829739): V-type proton ATPase subunit F [K02151]
  ATP6V1G1 (131812238): V-type proton ATPase subunit G 1 [K02152]
  ATP6V1G2 (131834377): V-type proton ATPase subunit G 2 isoform X1 [K02152]
  ATP6V1G3 (131814993): V-type proton ATPase subunit G 3 isoform X1 [K02152]
  ATP6V1H (131826836): V-type proton ATPase subunit H isoform X1 [K02144]
  ATP6V0A2 (131811120): V-type proton ATPase 116 kDa subunit a 2 isoform X1 [K02154]
  ATP6V0A4 (131829819): V-type proton ATPase 116 kDa subunit a 4 [K02154]
  TCIRG1 (131816703): V-type proton ATPase 116 kDa subunit a 3 [K02154]
  ATP6V0A1 (131816803): V-type proton ATPase 116 kDa subunit a 1 isoform X1 [K02154]
  ATP6V0C (131819670): V-type proton ATPase 16 kDa proteolipid subunit c [K02155]
  ATP6V0B (131808820): V-type proton ATPase 21 kDa proteolipid subunit c'' [K03661]
  ATP6V0D2 (131826638): V-type proton ATPase subunit d 2 [K02146]
  ATP6V0D1 (131818035): V-type proton ATPase subunit d 1 [K02146]
  131828851: V-type proton ATPase subunit e 1-like [K02153]
  ATP6V0E2 (131829923): V-type proton ATPase subunit e 2 [K02153]
  ATP6V0E1 (131831921): V-type proton ATPase subunit e 1 [K02153]
  ATP6AP1 (131821119): V-type proton ATPase subunit S1 [K03662]
  ATP4A (131818496): potassium-transporting ATPase alpha chain 1 [K01542; EC 7.2.2.19]
  ATP4B (131813511): potassium-transporting ATPase subunit beta [K01543; EC 7.2.2.19]
  ATP12A (131813966): potassium-transporting ATPase alpha chain 2 [K01544; EC 7.2.2.19]
  PPA1 (131828872): inorganic pyrophosphatase [K01507; EC 3.6.1.1]
  PPA2 (131829684): inorganic pyrophosphatase 2, mitochondrial [K01507; EC 3.6.1.1]
  LHPP (131830572): phospholysine phosphohistidine inorganic pyrophosphate phosphatase isoform X1 [K11725; EC 3.6.1.1, 3.1.3.-]

[Compounds on the reference map, across all species]
H2O; ATP; NAD+; NADH; Oxygen; ADP; Orthophosphate; Diphosphate; Succinate; H+; Fumarate; Triphosphate

[Modules complete in this genome]
  NADH dehydrogenase (ubiquinone) Fe-S protein/flavoprotein complex, mitochondria (M00143)
  NADH dehydrogenase (ubiquinone) 1 alpha subcomplex (M00146)
  NADH dehydrogenase (ubiquinone) 1 beta subcomplex (M00147)
  Succinate dehydrogenase (ubiquinone) (M00148)
  V-type ATPase, eukaryotes (M00160)
